Pathway: Linoleic acid metabolism - Anomalospiza imberbis (cuckoo-finch)
KEGG pathway aib00591
Organism: Anomalospiza imberbis (cuckoo-finch) (Eukaryotes > Animals > Birds > Passeriformes)
Projected from a reference pathway through KEGG orthologs, so not all of it need apply to this organism.
Only part of this genome's gene assignments is listed here.
Class: Metabolism > Lipid metabolism

[Reactions]
- Phosphatidylcholine => Linoleate. Phosphatidylcholine + H2O <=> 1-Acyl-sn-glycero-3-phosphocholine + Linoleate (R07064, EC 3.1.1.4). Catalysed by secretory phospholipase A2: 137461733, 137468880, PLA2G12A (137472367), PLA2G12B (137477773), PLA2G10 (137483571), PLA2G1B (137484833); phospholipase B1, membrane-associated: PLB1 (137471319); cytosolic phospholipase A2: PLA2G4B (137475769), 137476581.
